A pathway in Danio rerio.

How the pathway is wired:
- Growth Factors binds (csf1ra, LO018309.1 (LOC571431), EPHA2, fgfr1a, fgfr3, fgfr2, FGFR4, flt1, FLT3, flt4, igf1rb, insrb, kdr, kitb, met, ngfrb, ntrk1, ntrk2b, pdgfra, pdgfrb, tek)
- (csf1ra, LO018309.1 (LOC571431), EPHA2, fgfr1a, fgfr3, fgfr2, FGFR4, flt1, FLT3, flt4, igf1rb, insrb, kdr, kitb, met, ngfrb, ntrk1, ntrk2b, pdgfra, pdgfrb, tek) is converted to (grb2a, shc1 {P at Tyr427}, SHC2, SHC3, SHC4, gab1, gab2, ptpn11a {P at Tyr62})
- (csf1ra, LO018309.1 (LOC571431), EPHA2, fgfr1a, fgfr3, fgfr2, FGFR4, flt1, FLT3, flt4, igf1rb, insrb, kdr, kitb, met, ngfrb, ntrk1, ntrk2b, pdgfra, pdgfrb, tek) leads to (plcg1 {P at Tyr783}, plcg2 (meak7)) (dashed line)
- (grb2a, shc1 {P at Tyr427}, SHC2, SHC3, SHC4, gab1, gab2, ptpn11a {P at Tyr62}) is converted to (sos1, sos2)
- (plcg1 {P at Tyr783}, plcg2 (meak7)) leads to IP3
- (plcg1 {P at Tyr783}, plcg2 (meak7)) leads to DAG
- IP3 leads to Ca²⁺ (dashed line)
- DAG leads to (RASGRP1, rasgrp2, rasgrp3, rasgrp4) (dashed line)
- Ca²⁺ leads to Ca²⁺ (catalysed by (grin1b, grin2ab, GRIN2B (grin2ba)))
- Ca²⁺ leads to (CALM1, calm2a (calm2b), CALM3, calm3a (calm2b), calml4b, cabp2b, CALML6)
- (CALM1, calm2a (calm2b), CALM3, calm3a (calm2b), calml4b, cabp2b, CALML6) leads to (RASGRF1 {P at Ser927}, rasgrf2b)
- HTR7 leads to Ca²⁺ (dashed line)
- HTR7 leads to cAMP (dashed line)
- HTR7 leads to (gnb5a, gnb1b, gnb2, gnb3a, gng3, GNG4, gng5, gng7, gng10, gngt1, gngt2b, gng13b, GNG2, GNG12 (gng12b), GNB4 (gnb4a), gng8)
- cAMP leads to 2xprkacba:prkg3 complex
- 2xprkacba:prkg3 complex leads to (RASGRF1 {P at Ser927}, rasgrf2b)
- (gnb5a, gnb1b, gnb2, gnb3a, gng3, GNG4, gng5, gng7, gng10, gngt1, gngt2b, gng13b, GNG2, GNG12 (gng12b), GNB4 (gnb4a), gng8) leads to (RASGRF1 {P at Ser927}, rasgrf2b)
- zap70 leads to LAT
- LAT leads to (plcg1 {P at Tyr783}, plcg2 (meak7))
- mapk3 {P at Tyr204, P at Thr202} leads to (ets1, ETS2, elk1 {P at Ser383, P at Ser389})
- mapk3 {P at Tyr204, P at Thr202} leads to (pla2g4f.1, lratb.2, PLA2G4F, PLA2G2D, PLA2G2E, PLA2G2C, CU459012.1 (LOC101885160), pla1a, PLA2G1B, PLA2G2A, pla2g4ab, PLA2G5, PLA2G2F, pla2g12a, pla2g6, zgc:92162 (pla2g10), pla2g12b, si:ch73-55i23.1 (pla2g4cl1))
- (ets1, ETS2, elk1 {P at Ser383, P at Ser389}) leads to Gene expression (dashed line)
- cdc42 leads to (mapk8a, mapk9, mapk10)
- (mapk8a, mapk9, mapk10) leads to Gene expression (dashed line)
- Active (rras, rras2, MRAS (mrasa), hrasb, kras, nras, GTP) leads to Inactive (GDP, rras, rras2, MRAS (mrasa), hrasb, kras, nras) (catalysed by (nf1a, rasa4, rasa3, rasa1a, RASA2, rasal3, si:dkeyp-72a4.1, syngap1b, rasal2); dashed line)
- Active (rras, rras2, MRAS (mrasa), hrasb, kras, nras, GTP) inhibits brap
- Active (rras, rras2, MRAS (mrasa), hrasb, kras, nras, GTP) leads to rgl1 (PMID 10712923)
- Active (rras, rras2, MRAS (mrasa), hrasb, kras, nras, GTP) inhibits rapgef5b
- Active (rras, rras2, MRAS (mrasa), hrasb, kras, nras, GTP) leads to rin1a
- Active (rras, rras2, MRAS (mrasa), hrasb, kras, nras, GTP) leads to plce1
- Active (rras, rras2, MRAS (mrasa), hrasb, kras, nras, GTP) leads to ralbp1
- Active (rras, rras2, MRAS (mrasa), hrasb, kras, nras, GTP) leads to pik3ca:pik3cb:pik3cd:pik3r1:pik3r2:pik3r3b complex
- Active (rras, rras2, MRAS (mrasa), hrasb, kras, nras, GTP) leads to raf1a (promoted by shoc2)
- Active (rras, rras2, MRAS (mrasa), hrasb, kras, nras, GTP) is converted to tiam1a
- Active (rras, rras2, MRAS (mrasa), hrasb, kras, nras, GTP) is converted to RASSF5
- Active (rras, rras2, MRAS (mrasa), hrasb, kras, nras, GTP) is converted to rassf1
- Active (rras, rras2, MRAS (mrasa), hrasb, kras, nras, GTP) leads to afdna
- Inactive (GDP, rras, rras2, MRAS (mrasa), hrasb, kras, nras) leads to Active (rras, rras2, MRAS (mrasa), hrasb, kras, nras, GTP) (catalysed by (sos1, sos2), (RASGRP1, rasgrp2, rasgrp3, rasgrp4), (RASGRF1 {P at Ser927}, rasgrf2b); dashed line)
- brap inhibits (ksr1a, ksr2)
- rgl1 leads to (ralab, ralba)
- (ralab, ralba) leads to ralbp1
- (ralab, ralba) leads to exoc2
- (ralab, ralba) leads to (si:ch211-168k14.2, pld2)
- (ralab, ralba) leads to (mapk8a, mapk9, mapk10)
- ralbp1 leads to (rac1a, rac2, rac3a, cdc42)
- exoc2 leads to TTBK1
- TTBK1 leads to rel
- rel leads to Gene expression
- (si:ch211-168k14.2, pld2) leads to Endocytosis (dashed line)
- rapgef5b leads to (RAP1A, rap1b)
- rin1a leads to (rab5ab, RAB5B, rab5c)
- rin1a leads to (abl1 {P at Tyr393}, abl2 {P at Tyr261})
- (rab5ab, RAB5B, rab5c) leads to Endocytosis (dashed line)
- (abl1 {P at Tyr393}, abl2 {P at Tyr261}) leads to Cytoskeletal remodeling (dashed line)
- plce1 leads to IP3
- plce1 leads to DAG
- DAG leads to (prkcaa, prkcbb, prkcg)
- ralbp1 leads to arf6b
- arf6b leads to rac1a
- rac1a leads to Cell spreading and migration (dashed line)
- pik3ca:pik3cb:pik3cd:pik3r1:pik3r2:pik3r3b complex leads to (rac1a, rac2, rac3a)
- pik3ca:pik3cb:pik3cd:pik3r1:pik3r2:pik3r3b complex leads to PIP3
- (rac1a, rac2, rac3a) leads to (pak4 {P at Ser474}, bub1ba, pak1 {P at Ser199, P at Ser204, P at Thr423, P at Ser144}, pak2b, PAK3, pak6a, pak7 (pak5) {P at Ser573})
- (rac1a, rac2, rac3a) leads to RHOA
- (pak4 {P at Ser474}, bub1ba, pak1 {P at Ser199, P at Ser204, P at Thr423, P at Ser144}, pak2b, PAK3, pak6a, pak7 (pak5) {P at Ser573}) leads to Cytoskeleton organization Cell motility (dashed line)
- RHOA leads to Cytoskeleton organization Cell motility (dashed line)
- PIP3 leads to tiam1a
- PIP3 leads to (LO018430.2, akt2l, akt3a)
- tiam1a is converted to (rac1a, rac2, rac3a)
- (LO018430.2, akt2l, akt3a) inhibits foxo4 {P at Ser197, P at Ser262, P at Thr32}
- (LO018430.2, akt2l, akt3a) inhibits BAD {P at Ser99}
- (LO018430.2, akt2l, akt3a) leads to chuk {P at Thr23}:ikbkb {P at Ser177, P at Ser258, P at Ser181}:ikbkg complex
- foxo4 {P at Ser197, P at Ser262, P at Thr32} leads to faslg
- faslg leads to Cell survival, growth, migration Cell cycle progression Transcription (dashed line)
- BAD {P at Ser99} inhibits bcl2l1
- bcl2l1 leads to Cell survival, growth, migration Cell cycle progression Transcription (dashed line)
- chuk {P at Thr23}:ikbkb {P at Ser177, P at Ser258, P at Ser181}:ikbkg complex leads to nfkb1 {P at Ser80, P at Ser927, P at Ser932}:rela {P at Ser536, P at Ser468} complex
- nfkb1 {P at Ser80, P at Ser927, P at Ser932}:rela {P at Ser536, P at Ser468} complex leads to Cell survival, growth, migration Cell cycle progression Transcription (dashed line)
- raf1a leads to (map2k1 {P at Ser222, P at Ser218}, map2k2a {P at Ser222, P at Ser226})
- (map2k1 {P at Ser222, P at Ser218}, map2k2a {P at Ser222, P at Ser226}) leads to (mapk1 {P at Thr185, P at Tyr187}, mapk3 {P at Tyr204, P at Thr202})
- RASSF5 -- rassf1
- RASSF5 is converted to STK4 {P at Thr183}
- rassf1 is converted to STK4 {P at Thr183}
- STK4 {P at Thr183} leads to Apoptosis Cell-cycle arrest (dashed line)
- STK4 {P at Thr183} -- STK4 {P at Thr183}
- afdna leads to Cell-cell junctions (dashed line)

Members (158): pla2g4f.1, grin1b, lratb.2, rras, grin2ab, grin2ba, htr7, csf1ra, LOC571431, fgfr1a, fgfr3, fgfr2, fgfr4, flt1, flt3, flt4, igf1rb, insrb, kdr, kitb, met, ngfrb, ntrk1, ntrk2b, pdgfra, pdgfrb, tek, calm2b, calml4b, cabp2b, rasgrf1, rasgrf2b, prkacba, prkg3, gnb5a, gnb1b, gnb2, gnb3a, gng3, gng4, gng5, gng7, gng10, gngt1, gngt2b, gng13b, gng2, gng12b, gnb4a, gng8, plcg1, meak7, rasgrp2, rasgrp3, rasgrp4, zap70, lat, grb2a, shc1, shc2, shc3, gab1, gab2, ptpn11a, sos1, sos2, rras2, mrasa, hrasb, kras, nras, nf1a, rasa4, rasa3, rasa1a, rasa2, rasal3, si:dkeyp-72a4.1, syngap1b, rasal2, rassf1, rassf5, tiam1a, rac1a, rac2, rac3a, pak4, bub1ba, pak1, pak2b, pak6, pak5, LO018430.2, akt2l, akt3a, chuk, ikbkb, ikbkg, nfkb1, rela, bcl2l1, foxo4, faslg, afdna, shoc2, raf1a, ksr1a, ksr2, map2k1, map2k2a, mapk1, mapk3, brap, ets1, ets2, elk1, LOC101885160, pla1a, pla2g1b, pla2g4ab, pla2g12a, pla2g6, pla2g10, pla2g12b, pla2g4cl1, rapgef5b, rap1b, ralgdsa, rgl1, rgl2, ralab, ralba, mapk8a, mapk9, mapk10, exoc2, rel, si:ch211-168k14.2, pld2, ralbp1, cdc42, plce1, prkcaa, prkcbb, prkcg, rin1a, arf6b, rab5ab, rab5b, rab5c, abl1, abl2, pik3ca, pik3cb, pik3cd, pik3r1, pik3r2, pik3r3b

Compounds: GDP (CHEBI:17552), Ca²⁺ (CHEBI:29108), PIP3 (CHEBI:16618), cAMP (CHEBI:17489), DAG (CHEBI:18035), IP3 (CHEBI:16595), GTP (CHEBI:15996)

This is the pathway: Ras signaling
Danio rerio pathway, WikiPathways WP4223
This pathway was inferred from Homo sapiens pathway WP4223.gpml (WP4223_r20261005144423) with a 85.0% conversion rate.
Classified as: growth factor signaling pathway; Ras superfamily mediated signaling pathway

Ras proteins are small GTPases and are involved in transmitting signals within cells. In this way, Ras signaling controls many downstream processes, including cell proliferation, survival, growth, migration and differentiation. 

Ras proteins exists in two states, inactive while bound to GDP and active while bound to GTP. The exchange of GTP for GDP on RAS proteins is regulated by guanine nucleotide exchange factors (GEFs) and GTPase-activating proteins (GAPs). Activated RAS regulates cellular functions through a set of effector molecules, including Raf, phosphatidylinositol 3-kinase (PI3K) and Ral guanine nucleotide-dissociation stimulator (RALGDS).

Mutations in Ras genes can lead to the production of permanently activated Ras proteins. Because these signals result in cell growth and division, overactive Ras signaling can ultimately lead to cancer. The 3 Ras genes in humans (HRas, KRas, and NRas) are the most common oncogenes in human cancer; mutations that permanently activate Ras are found in 20% to 25% of all human tumors and up to 90% in certain types of cancer. Protein phosphorylation sites were added based on information from PhosphoSitePlus (R), www.phosphosite.org.

Proteins on this pathway have targeted assays available via the CPTAC Assay Portal.

Diagram labels: Scaffold
References:
- Reuther GW et al. (2000) The Ras branch of small GTPases: Ras family members don't fall far from the tree. Curr Opin Cell Biol. PMID 10712923
- KEGG Ras Signaling Pathway https://www.kegg.jp/dbget-bin/www_bget?pathway+hsa04014. KEGG Pathway hsa04014